# Protein translocation > nucleus > nucleocytoplasmic transport > karyopherin beta transport receptors > XPO3/XPOT export karyopherin

Organism: Ostreococcus lucimarinus
Source: MapMan bin assignment (Mercator4 X4, Ensembl Plants 39)

Genes assigned to this bin (1):
- OSTLU_25190 (hypothetical protein)

Identifier: 23.5.1.2.10
Parent bin: Protein translocation > nucleus > nucleocytoplasmic transport > karyopherin beta transport receptors
